A KEGG organism pathway
Organism: Sphingopyxis fribergensis (Prokaryotes > Bacteria > Alphaproteobacteria > Sphingopyxis)
Genes are placed on KEGG's reference pathway by orthology. The organism may not use every step.

[Interactions and regulation (reference wiring, genes placed by orthology)]
SKP52_14275 [crp] group (SKP52_14275 [crp], SKP52_14370 [crp], SKP52_09205 [crp], SKP52_03455 [crp]) induces expression of SKP52_17805 [zur].

[Genes]
hfq (SKP52_08705): RNA-binding protein Hfq [K03666]
trpE (SKP52_09230): Anthranilate synthase component 1 [K01657; EC 4.1.3.27]
trpG (SKP52_09240): Anthranilate synthase component 2 [K01658; EC 4.1.3.27]
SKP52_03450: Phospho-2-dehydro-3-deoxyheptonate aldolase 1 [K01626; EC 2.5.1.54]
SKP52_16040: response regulator with CheY-like receiver domain and winged-helix DNA-binding domain [K07667]
trbB1 (SKP52_20125): P-type conjugative transfer ATPase TrbB [K20527; EC 7.4.2.8]
SKP52_23355: conjugal transfer protein TrbB [K20527; EC 7.4.2.8]
SKP52_20130: Putative secreted protein [K20528]
SKP52_23360: Putative membrane protein [K20528]
SKP52_20135: Conserved Putative membrane protein [K20529]
SKP52_23365: Putative membrane protein [K20529]
SKP52_23370: type IV secretion system protein VirB4 [K20530; EC 7.4.2.8]
SKP52_20140: hypothetical protein [K20530; EC 7.4.2.8]
SKP52_23375: conjugal transfer protein TrbJ [K20266]
SKP52_20145: conjugative transfer protein TrbJ [K20266]
trbL (SKP52_20155): conjugal transfer protein TrbL [K07344]
SKP52_23385: P-type conjugative transfer protein TrbL [K07344]
SKP52_20160: type IV secretory pathway, TrbF component [K20531]
SKP52_23390: type IV secretion system protein VirB5 [K20531]
SKP52_23395: conjugal transfer protein TrbG/VirB9/CagX [K20532]
SKP52_20165: conjugal transfer protein TrbG [K20532]
SKP52_23400: type IV secretion system protein VirB10 [K20533]
SKP52_20170: conjugal transfer protein TrbI [K20533]
SKP52_00385: conserved repeat domain protein [K20276]
SKP52_05090: AMP-dependent synthetase and ligase [K01897; EC 6.2.1.3]
SKP52_17780: AMP-dependent synthetase and ligase [K01897; EC 6.2.1.3]
SKP52_14275: hypothetical protein [K10914]
SKP52_14370: hypothetical protein [K10914]
SKP52_09205: Crp/FNR family transcriptional regulator [K10914]
SKP52_03455: cyclic nucleotide-binding protein [K10914]
SKP52_17805: ferric uptake regulator family protein [K09823]
SKP52_22045: GTP cyclohydrolase II [K01497; EC 3.5.4.25]
SKP52_21225: riboflavin biosynthesis protein RibD [K11752; EC 3.5.4.26, 1.1.1.193]
SKP52_19155: hypothetical protein [K09936]
SKP52_20305: RND family efflux transporter MFP subunit [K18306]
SKP52_20310: acriflavin resistance protein [K18307]
oprM1 (SKP52_01435): Outer membrane protein OprM [K18139]
SKP52_19545: RND efflux system outer membrane lipoprotein [K18139]
oprM2 (SKP52_21545): Outer membrane protein OprM [K18139]
SKP52_06370: RND efflux system, outer membrane lipoprotein, NodT [K18139]
SKP52_05945: RND efflux system outer membrane lipoprotein [K18139]
SKP52_11430: extracellular solute-binding protein [K02035]
SKP52_00070: Membrane protein insertase [K03217]
SKP52_06395: Putative membrane protein [K03073]
SKP52_09215: Putative membrane protein [K03075]
secY (SKP52_21025): Protein translocase subunit SecY [K03076]
SKP52_12390: preprotein translocase subunit [K03210]
secA (SKP52_16300): Protein translocase subunit SecA [K03070; EC 7.4.2.8]
ftsY (SKP52_18230): Signal recognition particle receptor FtsY [K03110]
secB (SKP52_00025): Protein-export protein SecB [K03071]
ffh (SKP52_18210): Signal recognition particle protein [K03106; EC 3.6.5.4]
plcN (SKP52_18755): Non-hemolytic phospholipase C [K01114; EC 3.1.4.3]

The pathway described above: Quorum sensing - Sphingopyxis fribergensis
KEGG pathway sphk02024
Class: Cellular Processes > Cellular community - prokaryotes
